Folate biosynthesis - Cryptococcus decagattii
KEGG pathway cdec00790
Organism: Cryptococcus decagattii (Eukaryotes > Fungi > Basidiomycetes > Tremellomycetes)
Projected from a reference pathway through KEGG orthologs, so not all of it need apply to this organism.
Class: Metabolism > Metabolism of cofactors and vitamins

Tetrahydrofolate biosynthesis, GTP => THF (module M00126, partly present)
(1) GTP => Formamidopyrimidine nucleoside triphosphate. GTP + H2O <=> Formamidopyrimidine nucleoside triphosphate (R00428, EC 3.5.4.16). Catalysed by GTP cyclohydrolase IA: IAS62_002254 (89989028).
(2) Formamidopyrimidine nucleoside triphosphate => 2,5-Diaminopyrimidine nucleoside triphosphate. Formamidopyrimidine nucleoside triphosphate + H2O <=> 2,5-Diaminopyrimidine nucleoside triphosphate + Formate (R05046, EC 3.5.4.16). Catalysed by GTP cyclohydrolase IA: IAS62_002254.
(3) 2,5-Diaminopyrimidine nucleoside triphosphate <=> 2,5-Diamino-6-(5'-triphosphoryl-3',4'-trihydroxy-2'-oxopentyl)-amino-4-oxopyrimidine (R05048, EC 3.5.4.16). Catalysed by GTP cyclohydrolase IA: IAS62_002254.
(4) 2,5-Diamino-6-(5'-triphosphoryl-3',4'-trihydroxy-2'-oxopentyl)-amino-4-oxopyrimidine => 7,8-Dihydroneopterin 3'-triphosphate. 7,8-Dihydroneopterin 3'-triphosphate + H2O <=> 2,5-Diamino-6-(5'-triphosphoryl-3',4'-trihydroxy-2'-oxopentyl)-amino-4-oxopyrimidine (R04639, EC 3.5.4.16). Catalysed by GTP cyclohydrolase IA: IAS62_002254.
(5) 7,8-Dihydroneopterin 3'-triphosphate => Dihydroneopterin phosphate. Reaction R04638. No gene is listed for this step.
(6) Dihydroneopterin phosphate => 7,8-Dihydroneopterin. Reaction R04621. No gene is listed for this step.
Alternative to steps 5-6: 7,8-Dihydroneopterin 3'-triphosphate => 7,8-Dihydroneopterin. 7,8-Dihydroneopterin 3'-triphosphate + 3 H2O <=> 7,8-Dihydroneopterin + 3 Orthophosphate (R04620, EC 3.1.3.1). Catalysed by alkaline phosphatase D: IAS62_005441 (89992211).
(7) 7,8-Dihydroneopterin => 6-(Hydroxymethyl)-7,8-dihydropterin. 7,8-Dihydroneopterin <=> Glycolaldehyde + 6-(Hydroxymethyl)-7,8-dihydropterin (R03504, EC 4.1.2.25). Catalysed by dihydroneopterin aldolase / 2-amino-4-hydroxy-6-hydroxymethyldihydropteridine diphosphokinase / dihydropteroate synthase: IAS62_001128 (89987903).
(8) 6-(Hydroxymethyl)-7,8-dihydropterin => 6-Hydroxymethyl-7,8-dihydropterin diphosphate. ATP + 6-(Hydroxymethyl)-7,8-dihydropterin <=> AMP + 6-Hydroxymethyl-7,8-dihydropterin diphosphate (R03503, EC 2.7.6.3). Catalysed by dihydroneopterin aldolase / 2-amino-4-hydroxy-6-hydroxymethyldihydropteridine diphosphokinase / dihydropteroate synthase: IAS62_001128.
(9) From the product of step 7: 6-(Hydroxymethyl)-7,8-dihydropterin => Dihydropteroate. 6-(Hydroxymethyl)-7,8-dihydropterin + 4-Aminobenzoate <=> Dihydropteroate + H2O (R03066, EC 2.5.1.15). Catalysed by dihydroneopterin aldolase / 2-amino-4-hydroxy-6-hydroxymethyldihydropteridine diphosphokinase / dihydropteroate synthase: IAS62_001128.
(10) From the product of step 8: 6-Hydroxymethyl-7,8-dihydropterin diphosphate => Dihydropteroate. 6-Hydroxymethyl-7,8-dihydropterin diphosphate + 4-Aminobenzoate <=> Diphosphate + Dihydropteroate (R03067, EC 2.5.1.15). Catalysed by dihydroneopterin aldolase / 2-amino-4-hydroxy-6-hydroxymethyldihydropteridine diphosphokinase / dihydropteroate synthase: IAS62_001128.
(11) Dihydropteroate => Dihydrofolate. ATP + Dihydropteroate + L-Glutamate <=> ADP + Orthophosphate + Dihydrofolate (R02237, EC 6.3.2.17). Catalysed by folylpolyglutamate synthase: IAS62_001048 (89987823).
(12) Dihydrofolate <=> Tetrahydrofolate. Tetrahydrofolate + NAD+ <=> Dihydrofolate + NADH + H+ (R00936, EC 1.5.1.3). Catalysed by dihydrofolate reductase: IAS62_005279 (89992049). Alternatively: Tetrahydrofolate + NADP+ <=> Dihydrofolate + NADPH + H+ (R00939, EC 1.5.1.3). Catalysed by dihydrofolate reductase: IAS62_005279.

Further reactions
GTP => 2,5-Diamino-6-(5-phospho-D-ribosylamino)pyrimidin-4(3H)-one. GTP + 4 H2O <=> Formate + 2,5-Diamino-6-(5-phospho-D-ribosylamino)pyrimidin-4(3H)-one + 2 Orthophosphate (R00425, EC 3.5.4.25). Catalysed by GTP cyclohydrolase II: IAS62_001860 (89988634).
Dihydrofolate <=> Folate. Dihydrofolate + NAD+ <=> Folate + NADH + H+ (R02235, EC 1.5.1.3). Catalysed by dihydrofolate reductase: IAS62_005279.
Folate => Tetrahydrofolate. Tetrahydrofolate + 2 NAD+ <=> Folate + 2 NADH + 2 H+ (R00937, EC 1.5.1.3). Catalysed by dihydrofolate reductase: IAS62_005279.
Tetrahydrofolate <=> THF-L-glutamate. ATP + Tetrahydrofolate + L-Glutamate <=> ADP + Orthophosphate + THF-L-glutamate (R00942, EC 6.3.2.17). Catalysed by folylpolyglutamate synthase: IAS62_001048.
Folate => Tetrahydrofolate. Tetrahydrofolate + 2 NADP+ <=> Folate + 2 NADPH + 2 H+ (R00940, EC 1.5.1.3). Catalysed by dihydrofolate reductase: IAS62_005279.
Dihydrofolate <=> Folate. Dihydrofolate + NADP+ <=> Folate + NADPH + H+ (R02236, EC 1.5.1.3). Catalysed by dihydrofolate reductase: IAS62_005279.
7,8-Dihydrobiopterin => Tetrahydrobiopterin. Tetrahydrobiopterin + NADP+ <=> 7,8-Dihydrobiopterin + NADPH + H+ (R11765, EC 1.5.1.3). Catalysed by dihydrofolate reductase: IAS62_005279.
Chorismate => 4-Amino-4-deoxychorismate. Chorismate + L-Glutamine <=> 4-Amino-4-deoxychorismate + L-Glutamate (R01716, EC 2.6.1.85). Catalysed by para-aminobenzoate synthetase: IAS62_001880 (89988654).
4-Amino-4-deoxychorismate => 4-Aminobenzoate. 4-Amino-4-deoxychorismate <=> 4-Aminobenzoate + Pyruvate (R05553, EC 4.1.3.38). Catalysed by 4-amino-4-deoxychorismate lyase: IAS62_002791 (89989564).
THF-polyglutamate <=> THF-polyglutamate. ATP + THF-polyglutamate(n) + L-Glutamate <=> ADP + Orthophosphate + THF-polyglutamate(n+1) (R04241, EC 6.3.2.17). Catalysed by folylpolyglutamate synthase: IAS62_001048.
